Propanoate degradation in Sulfurisphaera ohwakuensis

Class: Organic acid metabolism. Proteins placed by automatic annotation (unreviewed entries).

Member: methylisocitrate lyase (EC 4.1.3.30). Genes: prpB (D1869_10225, A0A650CI88)
  (2S,3R)-3-hydroxybutane-1,2,3-tricarboxylate = pyruvate + succinate [RHEA:16809]
